Clusters of the STRING functional association network
Organism: Trifolium pratense

Messenger ribonucleoprotein complex, and MOM1: L195_g055045, L195_g035038, L195_g035311, L195_g037531, L195_g020331, L195_g024899, L195_g005594, L195_g006115, L195_g007738, L195_g010605
Mixed, incl. Kiwellin-like, and Bet v I type allergen: L195_g061700, L195_g055913, L195_g057775, L195_g029246, L195_g015580, L195_g026125
Mixed, incl. Immunoglobulin superfamily member 5, and Protein of unknown function (DUF1677): L195_g040837, L195_g046411, L195_g016234, L195_g017872, L195_g001672, L195_g007247
Mixed, incl. D-mannose binding lectin, and BTB/POZ domain-containing protein: L195_g048005, L195_g051862, L195_g033493, L195_g035646, L195_g037273, L195_g024457, L195_g010289
Mixed, incl. Uncharacterized protein At1g76660-like, and T-complex protein 11: L195_g058838, L195_g027294, L195_g029509, L195_g018792, L195_g002745, L195_g007444, L195_g011806
Mixed, incl. NEMP family, and Protein CHUP1-like: L195_g039241, L195_g045621, L195_g015035, L195_g019125, L195_g000448, L195_g009562
Mostly uncharacterized, incl. Modified RING finger domain, and Receptor, ligand binding region: L195_g048621, L195_g048777, L195_g050781, L195_g052008, L195_g052476, L195_g055068, L195_g055883, L195_g057469, L195_g027962, L195_g028962, L195_g029216, L195_g030469, kiwellin, L195_g032105, L195_g032401, L195_g033367, L195_g016957, L195_g034094, L195_g034288, kiwellin-2, L195_g034481, L195_g035594, L195_g035658, L195_g035951, L195_g037559, L195_g039151, L195_g039292, L195_g040896, L195_g045176, L195_g046094, L195_g046690, L195_g004901, L195_g016284, L195_g017241, L195_g018547, L195_g022585, L195_g022685, L195_g022961, L195_g023245, L195_g025362, L195_g026028, L195_g026176, L195_g026683, L195_g003541, L195_g004010, L195_g004573, L195_g005433, L195_g005585, L195_g007511, L195_g007549, L195_g008713, L195_g009399, L195_g010666, L195_g011912, L195_g012224, L195_g012706, L195_g014307
Mostly uncharacterized, incl. Adaptor protein Cbl, N-terminal domain superfamily, and NT-type C2 domain: L195_g048621, L195_g048777, L195_g050781, L195_g052476, L195_g055068, L195_g028962, L195_g029216, L195_g032105, L195_g033367, L195_g034094, L195_g034288, L195_g034481, L195_g035658, L195_g037559, L195_g040896, L195_g046094, L195_g018547, L195_g022585, L195_g025362, L195_g026028, L195_g026176, L195_g003541, L195_g004010, L195_g004573, L195_g005433, L195_g007511, L195_g009399, L195_g011912, L195_g012224, L195_g012706, L195_g014307
Mixed, incl. NT-type C2 domain, and Racemase and epimerase activity, acting on amino acids and derivatives: L195_g048777, L195_g050781, L195_g052476, L195_g055068, L195_g032105, L195_g034094, L195_g035658, L195_g040896, L195_g046094, L195_g018547, L195_g026176, L195_g004010, L195_g004573, L195_g009399
Mixed, incl. Racemase and epimerase activity, acting on amino acids and derivatives: L195_g048777, L195_g034094, L195_g035658, L195_g026176, L195_g009399
Mixed, incl. Plant glutamate receptor, periplasmic ligand-binding domain, and NT-type C2 domain: L195_g052476, L195_g055068, L195_g032105, L195_g046094, L195_g004573
Mixed, incl. Adaptor protein Cbl, N-terminal domain superfamily, and Heavy metal-associated isoprenylated plant protein 4/7/8/17/18/19: L195_g048621, L195_g028962, L195_g029216, L195_g033367, L195_g037559, L195_g022585, L195_g025362, L195_g026028, L195_g003541, L195_g007511, L195_g012224, L195_g014307
Mixed, incl. Ceramidase activity, and E3 ubiquitin-protein ligase PUB22/23/24-like: L195_g048621, L195_g028962, L195_g029216, L195_g037559, L195_g022585, L195_g014307
Mostly uncharacterized, incl. Kiwellin-like, and Receptor, ligand binding region: L195_g052008, L195_g055883, L195_g057469, L195_g027962, L195_g030469, kiwellin, L195_g016957, kiwellin-2, L195_g035594, L195_g035951, L195_g039151, L195_g039292, L195_g045176, L195_g046690, L195_g016284, L195_g017241, L195_g022685, L195_g022961, L195_g023245, L195_g026683, L195_g007549, L195_g008713
Mixed, incl. NAC domain-containing protein SOG1-like, and Bulb-type mannose-specific lectin: L195_g052008, L195_g055883, L195_g027962, L195_g030469, L195_g016957, L195_g045176, L195_g046690, L195_g016284, L195_g017241, L195_g022685, L195_g022961, L195_g023245, L195_g026683, L195_g007549
Mixed, incl. NAC domain-containing protein SOG1-like, and Bulb-type mannose-specific lectin: L195_g055883, L195_g027962, L195_g016957, L195_g045176, L195_g046690, L195_g023245
Mixed, incl. PUB protein, U-box domain, plant, and Small auxin-up RNA: L195_g052008, L195_g017241, L195_g022685, L195_g026683, L195_g007549
Mixed, incl. Kiwellin-like, and Pathogenesis-related protein: kiwellin, kiwellin-2, L195_g035594, L195_g035951, L195_g039151, L195_g008713
Mostly uncharacterized, incl. Flowering, and Domain of unknown function DUF3444: L195_g053376, L195_g027721, L195_g028436, L195_g028731, L195_g028925, L195_g029732, L195_g030489, L195_g032596, L195_g033587, L195_g036493, L195_g013760, L195_g037743, L195_g038253, L195_g039227, L195_g040526, L195_g040808, L195_g041265, L195_g042632, L195_g043855, L195_g046171, L195_g047105, L195_g014930, L195_g014951, L195_g016380, L195_g016839, L195_g017373, L195_g018858, L195_g018878, L195_g018948, L195_g020078, L195_g020128, L195_g021493, L195_g021817, L195_g024369, L195_g024429, L195_g025182, L195_g025268, L195_g026249, L195_g000227, L195_g001174, L195_g001402, L195_g002115, L195_g002940, L195_g003261, L195_g003561, L195_g003560, L195_g004422, L195_g005559, L195_g005685, L195_g006251, L195_g006481, L195_g007351, L195_g007362, L195_g010100, L195_g013654, L195_g014363
Mixed, incl. Flowering, and Domain of unknown function DUF3444: L195_g053376, L195_g027721, L195_g028436, L195_g028925, L195_g029732, L195_g032596, L195_g033587, L195_g036493, L195_g013760, L195_g037743, L195_g039227, L195_g042632, L195_g043855, L195_g046171, L195_g047105, L195_g014951, L195_g016380, L195_g017373, L195_g020078, L195_g020128, L195_g021493, L195_g021817, L195_g024369, L195_g024429, L195_g025182, L195_g026249, L195_g001174, L195_g002115, L195_g002940, L195_g003261, L195_g003561, L195_g003560, L195_g004422, L195_g005559, L195_g007351, L195_g007362, L195_g014363
Mixed, incl. Flowering, and Domain of unknown function DUF3444: L195_g053376, L195_g027721, L195_g028925, L195_g029732, L195_g032596, L195_g033587, L195_g036493, L195_g013760, L195_g037743, L195_g039227, L195_g042632, L195_g043855, L195_g046171, L195_g047105, L195_g014951, L195_g016380, L195_g017373, L195_g020078, L195_g020128, L195_g021493, L195_g021817, L195_g024429, L195_g025182, L195_g026249, L195_g001174, L195_g002940, L195_g003561, L195_g003560, L195_g004422, L195_g005559, L195_g007351, L195_g014363
Mixed, incl. Flowering, and Domain of unknown function DUF3444: L195_g028925, L195_g033587, L195_g036493, L195_g013760, L195_g037743, L195_g039227, L195_g042632, L195_g016380, L195_g026249, L195_g001174, L195_g003561, L195_g003560, L195_g004422, L195_g007351
Mixed, incl. Protein OBERON, and CYC/TB1, R domain: L195_g036493, L195_g037743, L195_g016380, L195_g003560, L195_g007351
Mixed, incl. Transcription factor IND-like, and AT hook, DNA-binding motif: L195_g033587, L195_g013760, L195_g039227, L195_g042632, L195_g003561, L195_g004422
Mostly uncharacterized, incl. DNA-binding domain, and Regulation of exocyst localization: L195_g053376, L195_g027721, L195_g029732, L195_g043855, L195_g047105, L195_g017373, L195_g020078, L195_g020128, L195_g021817, L195_g024429, L195_g025182, L195_g002940, L195_g014363
Mixed, incl. Methyl-CpG-binding domain-containing protein 8, and Protein BRANCHLESS TRICHOME-like: L195_g053376, L195_g047105, L195_g017373, L195_g021817, L195_g002940
Mixed, incl. DNA-binding domain, and Ovate protein family: L195_g027721, L195_g029732, L195_g043855, L195_g020128, L195_g025182
Mixed, incl. ENT domain, and Myosin-binding protein: L195_g028436, L195_g024369, L195_g002115, L195_g003261, L195_g007362
Mostly uncharacterized, incl. Transcription factor SAC51-like, and FCS-Like Zinc finger 10/11: L195_g028731, L195_g030489, L195_g038253, L195_g040526, L195_g040808, L195_g041265, L195_g014930, L195_g016839, L195_g018858, L195_g018878, L195_g018948, L195_g025268, L195_g000227, L195_g001402, L195_g005685, L195_g006251, L195_g006481, L195_g010100, L195_g013654
Mostly uncharacterized, incl. FCS-Like Zinc finger 10/11, and Protein LONGIFOLIA 1/2: L195_g038253, L195_g040526, L195_g040808, L195_g016839, L195_g018858, L195_g018878, L195_g018948, L195_g005685, L195_g006251, L195_g010100, L195_g013654
Mixed, incl. Associated with HOX, and DRM complex: L195_g040808, L195_g016839, L195_g018858, L195_g018878, L195_g006251, L195_g013654
Mixed, incl. Methyl-CpG-binding domain-containing protein 8, and QLQ is named after the conserved Gln, Leu, Gln motif. QLQ is found at the N-terminus of SWI2/SNF2 protein, which has been shown to be involved in protein-protein interactions. QLQ has been postulated to be involved in mediating protein interactions ...: L195_g028731, L195_g030489, L195_g041265, L195_g025268, L195_g000227, L195_g006481
Mixed, incl. VQ motif-containing protein 15/22, and Sigma factor binding protein 1/2: L195_g034491, L195_g036410, L195_g040744, L195_g019924, L195_g022072, L195_g026809
Mixed, incl. Tyrosinase copper-binding domain, and Alcohol acetyltransferase: L195_g049764, L195_g058284, L195_g050784, L195_g053446, L195_g027871, L195_g028068, L195_g030014, L195_g031001, L195_g031760, L195_g033120, L195_g037492, L195_g040404, L195_g043543, L195_g045889, L195_g016975, L195_g018187, L195_g009856, L195_g020608, L195_g024934, L195_g004620, L195_g012710
Mixed, incl. Tyrosinase copper-binding domain, and Alcohol acetyltransferase: L195_g049764, L195_g058284, L195_g050784, L195_g053446, L195_g028068, L195_g030014, L195_g031760, L195_g037492, L195_g043543, L195_g045889, L195_g016975, L195_g018187, L195_g009856, L195_g020608, L195_g024934
Mixed, incl. Tyrosinase copper-binding domain, and Polyphenol oxidase, C-terminal: L195_g049764, L195_g058284, L195_g050784, L195_g028068, L195_g031760, L195_g037492, L195_g043543, L195_g009856
RNA Polymerase II Transcription Termination, and Nuclear-transcribed mRNA catabolic process, nonsense-mediated decay: L195_g049274, L195_g058964, L195_g059163, L195_g052103, L195_g055610, L195_g027497, L195_g031303, L195_g035317, L195_g035942, L195_g037182, L195_g037775, L195_g037776, L195_g038965, L195_g015263, L195_g015429, L195_g018016, L195_g018420, L195_g019244, L195_g020346, L195_g020625, L195_g020939, L195_g021420, L195_g021903, L195_g024366, L195_g025127, L195_g025691, L195_g025896, L195_g026324, L195_g000377, L195_g001172, L195_g001171, L195_g001261, L195_g002062, L195_g002791, L195_g003584, L195_g003918, L195_g003917, L195_g005395, L195_g005682, L195_g005933, L195_g005934, L195_g006037, L195_g006466, L195_g006775, L195_g006860, L195_g006915, L195_g007290, L195_g007638, L195_g008246, L195_g001418, L195_g010204, L195_g010558, L195_g011314, L195_g012834, L195_g012867, L195_g013239, L195_g013731, L195_g014173, L195_g014395, L195_g014428
Mixed, incl. Soybean trypsin inhibitor (Kunitz) family of protease inhibitors, and Rare lipoprotein A (RlpA)-like double-psi beta-barrel: L195_g056466, L195_g031017, L195_g040088, L195_g043552, L195_g046541, L195_g026318, L195_g003418, L195_g005383
Transcription export complex, and RNA Polymerase II Transcription Termination: L195_g049274, L195_g055610, L195_g027497, L195_g031303, L195_g035942, L195_g037182, L195_g037775, L195_g037776, L195_g019244, L195_g020346, L195_g020939, L195_g026324, L195_g000377, L195_g001172, L195_g001171, L195_g002062, L195_g002791, L195_g005395, L195_g005682, L195_g005933, L195_g006466, L195_g006775, L195_g007290, L195_g008246, L195_g001418, L195_g010558, L195_g011314, L195_g012834, L195_g012867, L195_g013239, L195_g013731
Mixed, incl. AtC3H46-like, RNA recognition motif, and E3 ligase, CCCH-type zinc finger: L195_g030945, L195_g037805, L195_g020372, L195_g001952, L195_g004420, L195_g009640, L195_g010369, L195_g010800, L195_g011811, L195_g012490, L195_g013121
